L-cysteine biosynthesis in Photobacterium indicum

Class: Amino-acid biosynthesis. Proteins placed by automatic annotation (unreviewed entries).

Sub-pathway: L-cysteine from L-serine
Step 1 of 2: serine O-acetyltransferase (EC 2.3.1.30). Genes: C9J47_16840 (A0A2T3L6F9)
  L-serine + acetyl-CoA = O-acetyl-L-serine + CoA [RHEA:24560]
Step 2 of 2: cysteine synthase (EC 2.5.1.47). Genes: cysK (C9J47_09675, A0A2T3LBS1)
  O-acetyl-L-serine + hydrogen sulfide = L-cysteine + acetate [RHEA:14829]
